IMP biosynthesis via de novo pathway in Streptomyces lydicamycinicus

Class: Purine metabolism. Proteins placed by automatic annotation (unreviewed entries).

Sub-pathway: IMP from 5-formamido-1-(5-phospho-D-ribosyl)imidazole-4-carboxamide
Step 1 of 1: IMP cyclohydrolase (EC 3.5.4.10); phosphoribosylaminoimidazolecarboxamide formyltransferase (EC 2.1.2.3). Genes: purH (TPA0598_01_02470, A0A0P4QZK4)
  IMP + H2O = 5-formamido-1-(5-phospho-D-ribosyl)imidazole-4-carboxamide [RHEA:18445]
  (6R)-10-formyltetrahydrofolate + 5-amino-1-(5-phospho-beta-D-ribosyl)imidazole-4-carboxamide = 5-formamido-1-(5-phospho-D-ribosyl)imidazole-4-carboxamide + (6S)-5,6,7,8-tetrahydrofolate [RHEA:22192]

Sub-pathway: N(1)-(5-phospho-D-ribosyl)glycinamide from 5-phospho-alpha-D-ribose 1-diphosphate
Step 1 of 2: amidophosphoribosyltransferase (EC 2.4.2.14). Genes: purF (TPA0598_02_07390, A0A0N7YL09)
  5-phospho-beta-D-ribosylamine + L-glutamate + diphosphate = 5-phospho-alpha-D-ribose 1-diphosphate + L-glutamine + H2O [RHEA:14905]
Step 2 of 2: phosphoribosylamine--glycine ligase (EC 6.3.4.13). Genes: purD (TPA0598_02_07210, A0A0P4R4Q5)
  5-phospho-beta-D-ribosylamine + glycine + ATP = N(1)-(5-phospho-beta-D-ribosyl)glycinamide + ADP + phosphate + H(+) [RHEA:17453]

Sub-pathway: N(2)-formyl-N(1)-(5-phospho-D-ribosyl)glycinamide from N(1)-(5-phospho-D-ribosyl)glycinamide (10-formyl THF route)
Step 1 of 1: phosphoribosylglycinamide formyltransferase 1 (EC 2.1.2.2). Genes: purN1 (TPA0598_01_02460, A0A0P4R1E0)
  N(1)-(5-phospho-beta-D-ribosyl)glycinamide + (6R)-10-formyltetrahydrofolate = N(2)-formyl-N(1)-(5-phospho-beta-D-ribosyl)glycinamide + (6S)-5,6,7,8-tetrahydrofolate + H(+) [RHEA:15053]

Sub-pathway: 5-amino-1-(5-phospho-D-ribosyl)imidazole from N(2)-formyl-N(1)-(5-phospho-D-ribosyl)glycinamide
Step 1 of 2: phosphoribosylformylglycinamidine synthase (EC 6.3.5.3). Genes: purS (TPA0598_02_07330, A0A0P4R446), purL (TPA0598_02_07350, A0A0P4R579)
  N(2)-formyl-N(1)-(5-phospho-beta-D-ribosyl)glycinamide + L-glutamine + ATP + H2O = 2-formamido-N(1)-(5-O-phospho-beta-D-ribosyl)acetamidine + L-glutamate + ADP + phosphate + H(+) [RHEA:17129]
Step 1 of 2: phosphoribosylformylglycinamidine synthase (EC 6.3.5.3); glutaminase (EC 3.5.1.2). Genes: purQ (TPA0598_02_07340, A0A0P4R3E2)
  N(2)-formyl-N(1)-(5-phospho-beta-D-ribosyl)glycinamide + L-glutamine + ATP + H2O = 2-formamido-N(1)-(5-O-phospho-beta-D-ribosyl)acetamidine + L-glutamate + ADP + phosphate + H(+) [RHEA:17129]
  L-glutamine + H2O = L-glutamate + NH4(+) [RHEA:15889]
Step 2 of 2: phosphoribosylformylglycinamidine cyclo-ligase (EC 6.3.3.1). Genes: purM (TPA0598_02_07400, A0A0P4R4S1)
  2-formamido-N(1)-(5-O-phospho-beta-D-ribosyl)acetamidine + ATP = 5-amino-1-(5-phospho-beta-D-ribosyl)imidazole + ADP + phosphate + H(+) [RHEA:23032]

Sub-pathway: 5-amino-1-(5-phospho-D-ribosyl)imidazole-4-carboxylate from 5-amino-1-(5-phospho-D-ribosyl)imidazole (N5-CAIR route)
Step 1 of 2: 5-(carboxyamino)imidazole ribonucleotide synthase (EC 6.3.4.18). Genes: purK (TPA0598_05_05190, A0A0P4RA03)
  5-amino-1-(5-phospho-beta-D-ribosyl)imidazole + hydrogencarbonate + ATP = 5-carboxyamino-1-(5-phospho-D-ribosyl)imidazole + ADP + phosphate + 2 H(+) [RHEA:19317]
Step 2 of 2: 5-(carboxyamino)imidazole ribonucleotide mutase (EC 5.4.99.18). Genes: purE (TPA0598_05_05200, A0A0P4R8T6)
  5-carboxyamino-1-(5-phospho-D-ribosyl)imidazole + H(+) = 5-amino-1-(5-phospho-D-ribosyl)imidazole-4-carboxylate [RHEA:13193]

Sub-pathway: 5-amino-1-(5-phospho-D-ribosyl)imidazole-4-carboxamide from 5-amino-1-(5-phospho-D-ribosyl)imidazole-4-carboxylate
Step 1 of 2: phosphoribosylaminoimidazolesuccinocarboxamide synthase (EC 6.3.2.6). Genes: purC (TPA0598_02_07270, A0A0P4R3M8)
  5-amino-1-(5-phospho-D-ribosyl)imidazole-4-carboxylate + L-aspartate + ATP = (2S)-2-[5-amino-1-(5-phospho-beta-D-ribosyl)imidazole-4-carboxamido]succinate + ADP + phosphate + 2 H(+) [RHEA:22628]
Step 2 of 2: adenylosuccinate lyase (EC 4.3.2.2). Genes: purB (TPA0598_07_03440, A0A0P4RC30)
  N(6)-(1,2-dicarboxyethyl)-AMP = fumarate + AMP [RHEA:16853]
  (2S)-2-[5-amino-1-(5-phospho-beta-D-ribosyl)imidazole-4-carboxamido]succinate = 5-amino-1-(5-phospho-beta-D-ribosyl)imidazole-4-carboxamide + fumarate [RHEA:23920]

Sub-pathway: formate from 10-formyl-5,6,7,8-tetrahydrofolate
Step 1 of 1: formyltetrahydrofolate deformylase (EC 3.5.1.10). Genes: purU (TPA0598_01_01980, A0A0P4QZX2)
  (6R)-10-formyltetrahydrofolate + H2O = (6S)-5,6,7,8-tetrahydrofolate + formate + H(+) [RHEA:19833]
